One subsystem of AGORA2 Bifidobacterium pullorum LMG 21816, a genome-scale metabolic model of Bifidobacterium pullorum LMG 21816, version 2.01: 6 reactions.

1. Cobinamide adenyltransferase, EC 2.5.1.17
   ATP + Cobinamide + H+ <=> Adenosyl cobinamide + triphosphate(5-)  (cytosol)
   MetaNetX MNXR81868

2. Adenosyl cobinamide kinase, EC 2.7.1.156
   Adenosyl cobinamide + ATP => Adenosyl cobinamide phosphate + ADP + H+  (cytosol)
   MetaNetX MNXR81559

3. Adenosyl cobinamide phosphate guanyltransferase, EC 2.7.1.156
   Adenosyl cobinamide phosphate + GTP + H+ => Adenosine-GDP-cobinamide + Diphosphate  (cytosol)
   MetaNetX MNXR356

4. Adenosylcobalamin 5-phosphate synthase, EC 3.1.3.73
   Adenosine-GDP-cobinamide + N1-(alpha-D-ribosyl)-5,6-dimethylbenzimidazole => Adenosylcobalamin + GMP + H+  (cytosol)
   MetaNetX MNXR81563

5. Oxygen Independent coproporphyrinogen-III oxidase, EC 1.3.99.22
   2 S-Adenosyl-L-methionine + Coproporphyrinogen III => 2 CO2 + 2 5-Deoxyadenosine + 2 L-methionine + Protoporphyrinogen IX  (cytosol)
   MetaNetX MNXR1273

6. alpha-ribazole 5-phosphate phosphatase, EC 3.1.3.-
   N1-(5-Phospho-alpha-D-ribosyl)-5,6-dimethylbenzimidazole + H2O => phosphate + N1-(alpha-D-ribosyl)-5,6-dimethylbenzimidazole  (cytosol)
   MetaNetX MNXR4671

Subsystem: Vitamin B12 metabolism